One subsystem of mitoYeastGEM (mitoYeast-GEM), a genome-scale metabolic model of Saccharomyces cerevisiae S288C: 36 reactions and 38 genes.

reaction | equation | compartment | EC | gene rule | PMID
alanyl-tRNA synthetase | ATP + L-alanine + tRNA(Ala) -> Ala-tRNA(Ala) + AMP + diphosphate | cytoplasm | 6.1.1.7 | ALA1 | -
amidase | 4-guanidinobutanamide + H2O -> 4-guanidinobutanoic acid + ammonium | cytoplasm | 6.3.5.7 | AMD2 or HER2 | -
arginyl-tRNA synthetase | ATP + L-arginine + tRNA(Arg) -> AMP + Arg-tRNA(Arg) + diphosphate | cytoplasm | 6.1.1.19 | YDR341C | -
arginyl-tRNA synthetase | ATP + L-arginine + tRNA(Arg) -> AMP + Arg-tRNA(Arg) + diphosphate | mitochondrion | 6.1.1.19 | MSR1 or YDR341C | -
Asparaginyl-tRNA synthetase | ATP + L-asparagine + tRNA(Asn) -> AMP + Asn-tRNA(Asn) + diphosphate | cytoplasm | 6.1.1.22 | DED81 | -
asparaginyl-tRNA synthetase, miotchondrial | ATP + L-asparagine + tRNA(Asn) -> AMP + Asn-tRNA(Asn) + diphosphate | mitochondrion | 6.1.1.22 | SLM5 | -
Aspartyl-tRNA synthetase | ATP + L-aspartate + tRNA(Asp) -> AMP + Asp-tRNA(Asp) + diphosphate | cytoplasm | 6.1.1.12 | DPS1 | -
Aspartyl-tRNA synthetase | ATP + L-aspartate + tRNA(Asp) -> AMP + Asp-tRNA(Asp) + diphosphate | mitochondrion | 6.1.1.12 | MSD1 | -
cysteinyl-tRNA synthetase | ATP + L-cysteine + tRNA(Cys) -> AMP + Cys-tRNA(Cys) + diphosphate | cytoplasm | 6.1.1.16 | CRS1 | -
glutaminyl-tRNA synthetase | ATP + L-glutamine + tRNA(Gln) -> AMP + diphosphate + Gln-tRNA(Gln) | cytoplasm | 6.1.1.18 | GLN4 | -
glutamyl-tRNA synthetase | ATP + L-glutamate + tRNA(Glu) -> AMP + diphosphate + Glu-tRNA(Glu) | cytoplasm | 6.1.1.17 | GUS1 | -
glutamyl-tRNA synthetase | ATP + L-glutamate + tRNA(Glu) -> AMP + diphosphate + Glu-tRNA(Glu) | mitochondrion | 6.1.1.17 | MSE1 or GUS1 | -
glycyl-tRNA synthetase | ATP + L-glycine + tRNA(Gly) -> AMP + diphosphate + Gly-tRNA(Gly) | cytoplasm | 6.1.1.14 | GRS1 or GRS2 | -
histidyl-tRNA synthetase | ATP + L-histidine + tRNA(His) -> AMP + diphosphate + His-tRNA(His) | cytoplasm | 6.1.1.21 | HTS1 | -
histidyl-tRNA synthetase | ATP + L-histidine + tRNA(His) -> AMP + diphosphate + His-tRNA(His) | mitochondrion | 6.1.1.21 | HTS1 | -
isoleucyl-tRNA synthetase | ATP + L-isoleucine + tRNA(Ile) -> AMP + diphosphate + Ile-tRNA(Ile) | cytoplasm | 6.1.1.5 | ILS1 | -
isoleucyl-tRNA synthetase | ATP + L-isoleucine + tRNA(Ile) -> AMP + diphosphate + Ile-tRNA(Ile) | mitochondrion | 6.1.1.5 | ISM1 | -
leucyl-tRNA synthetase | ATP + L-leucine + tRNA(Leu) -> AMP + diphosphate + Leu-tRNA(Leu) | cytoplasm | 6.1.1.4 | CDC60 | -
leucyl-tRNA synthetase | ATP + L-leucine + tRNA(Leu) -> AMP + diphosphate + Leu-tRNA(Leu) | mitochondrion | 6.1.1.4 | NAM2 | -
lysyl-tRNA synthetase | ATP + L-lysine + tRNA(Lys) -> AMP + diphosphate + Lys-tRNA(Lys) | cytoplasm | 6.1.1.6 | KRS1 | -
lysyl-tRNA synthetase | ATP + L-lysine + tRNA(Lys) -> AMP + diphosphate + Lys-tRNA(Lys) | mitochondrion | 6.1.1.6 | MSK1 | -
methionyl-tRNA synthetase | ATP + L-methionine + tRNA(Met) -> AMP + diphosphate + Met-tRNA(Met) | cytoplasm | 6.1.1.10 | MES1 | -
methionyl-tRNA synthetase | ATP + L-methionine + tRNA(Met) -> AMP + diphosphate + Met-tRNA(Met) | mitochondrion | 6.1.1.10 | MSM1 | -
methionyl-tRNA formyltransferase | 10-formyl-THF + Met-tRNA(Met) -> fMet-tRNA(fMet) + H+ + THF | mitochondrion | 2.1.2.9 | FMT1 | -
phenylalanyl-tRNA synthetase | ATP + L-phenylalanine + tRNA(Phe) -> AMP + diphosphate + Phe-tRNA(Phe) | cytoplasm | 6.1.1.20 | FRS2 and FRS1 | -
phenylalanyl-tRNA synthetase | ATP + L-phenylalanine + tRNA(Phe) -> AMP + diphosphate + Phe-tRNA(Phe) | mitochondrion | 6.1.1.20 | MSF1 | -
prolyl-tRNA synthetase | ATP + L-proline + tRNA(Pro) -> AMP + diphosphate + H+ + Pro-tRNA(Pro) | cytoplasm | 6.1.1.15 | YHR020W | -
seryl-tRNA synthetase | ATP + L-serine + tRNA(Ser) -> AMP + diphosphate + Ser-tRNA(Ser) | cytoplasm | 6.1.1.11 | SES1 or DIA4 | -
threonyl-tRNA synthetase | ATP + L-threonine + tRNA(Thr) -> AMP + diphosphate + Thr-tRNA(Thr) | cytoplasm | 6.1.1.3 | THS1 | -
threonyl-tRNA synthetase | ATP + L-threonine + tRNA(Thr) -> AMP + diphosphate + Thr-tRNA(Thr) | mitochondrion | 6.1.1.3 | MST1 | -
tryptophanyl-tRNA synthetase | ATP + L-tryptophan + tRNA(Trp) -> AMP + diphosphate + Trp-tRNA(Trp) | cytoplasm | 6.1.1.2 | WRS1 | -
tryptophanyl-tRNA synthetase | ATP + L-tryptophan + tRNA(Trp) -> AMP + diphosphate + Trp-tRNA(Trp) | mitochondrion | 6.1.1.2 | MSW1 | -
tyrosyl-tRNA synthetase | ATP + L-tyrosine + tRNA(Tyr) -> AMP + diphosphate + Tyr-tRNA(Tyr) | cytoplasm | 6.1.1.1 | TYS1 | -
tyrosyl-tRNA synthetase | ATP + L-tyrosine + tRNA(Tyr) -> AMP + diphosphate + Tyr-tRNA(Tyr) | mitochondrion | 6.1.1.1 | MSY1 | -
valyl-tRNA synthetase | ATP + L-valine + tRNA(Val) -> AMP + diphosphate + Val-tRNA(Val) | cytoplasm | 6.1.1.9 | VAS1 | -
valyl-tRNA synthetase | ATP + L-valine + tRNA(Val) -> AMP + diphosphate + Val-tRNA(Val) | mitochondrion | 6.1.1.9 | VAS1 | -

Subsystem: Aminoacyl-tRNA biosynthesis